Organism: Lonicera japonica
Source: MapMan bin assignment (PLAZA 5.0)

Genes assigned to this bin (2):
- Lj7A660G39
- Lj7C659G12

MapMan bin: Coenzyme metabolism > prenylquinone biosynthesis > ubiquinone biosynthesis > C-methyltransferase (COQ5)
Identifier: 7.8.3.3
Parent bin: Coenzyme metabolism > prenylquinone biosynthesis > ubiquinone biosynthesis
